A KEGG organism pathway
Organism: Candidatus Liberibacter africanus (Prokaryotes > Bacteria > Alphaproteobacteria > Liberibacter)
Genes are placed on KEGG's reference pathway by orthology. The organism may not use every step.

[Reaction sequence 1]
1) L-Aspartate => 4-Phospho-L-aspartate. ATP + L-Aspartate <=> ADP + 4-Phospho-L-aspartate (R00480, EC 2.7.2.4). Catalysed by aspartate kinase: G293_00615.
2) 4-Phospho-L-aspartate => L-Aspartate 4-semialdehyde. L-Aspartate 4-semialdehyde + Orthophosphate + NADP+ <=> 4-Phospho-L-aspartate + NADPH + H+ (R02291, EC 1.2.1.11). Catalysed by aspartate-semialdehyde dehydrogenase: G293_01210.
3) L-Aspartate 4-semialdehyde <=> L-Homoserine. L-Homoserine + NAD+ <=> L-Aspartate 4-semialdehyde + NADH + H+ (R01773, EC 1.1.1.3). Catalysed by homoserine dehydrogenase: G293_04035. Alternatively: L-Homoserine + NADP+ <=> L-Aspartate 4-semialdehyde + NADPH + H+ (R01775, EC 1.1.1.3). Catalysed by homoserine dehydrogenase: G293_04035.
4) L-Homoserine => O-Phospho-L-homoserine. ATP + L-Homoserine <=> ADP + O-Phospho-L-homoserine (R01771, EC 2.7.1.39). Catalysed by homoserine kinase type II: G293_02520.
5) O-Phospho-L-homoserine => L-Threonine. O-Phospho-L-homoserine + H2O <=> L-Threonine + Orthophosphate (R01466, EC 4.2.3.1). Catalysed by threonine synthase: G293_02810.

[Further reactions]
* Glycine <=> L-Serine. 5,10-Methylenetetrahydrofolate + Glycine + H2O <=> Tetrahydrofolate + L-Serine (R00945, EC 2.1.2.1). Catalysed by glycine hydroxymethyltransferase: G293_01410.
* O-Phospho-L-serine => L-Serine. O-Phospho-L-serine + H2O <=> L-Serine + Orthophosphate (R00582, EC 3.1.3.3). Catalysed by phosphoserine phosphatase: G293_04940.
* Dihydrolipoylprotein => Lipoylprotein. Dihydrolipoylprotein + NAD+ <=> Lipoylprotein + NADH + H+ (R03815, EC 1.8.1.4). Catalysed by dihydrolipoyl dehydrogenase: G293_01485, G293_04780.
* Glycine => 5-Aminolevulinate. Succinyl-CoA + Glycine <=> 5-Aminolevulinate + CoA + CO2 (R00830, EC 2.3.1.37). Catalysed by 5-aminolevulinate synthase: G293_03375.
* L-Serine => Phosphatidylserine. CDP-diacylglycerol + L-Serine <=> CMP + Phosphatidylserine (R01800, EC 2.7.8.8). Catalysed by CDP-diacylglycerol---serine O-phosphatidyltransferase: G293_03500.
* 2-Phospho-D-glycerate <=> 3-Phospho-D-glycerate (R01518, EC 5.4.2.11). Catalysed by 2,3-bisphosphoglycerate-dependent phosphoglycerate mutase: G293_01055.

This pathway is Glycine, serine and threonine metabolism - Candidatus Liberibacter africanus.
KEGG pathway lau00260
Class: Metabolism > Amino acid metabolism

[Modules complete in this genome]
* Threonine biosynthesis, aspartate => homoserine => threonine (M00018)
